# Novobiocin biosynthesis - Shewanella eurypsychrophilus
KEGG pathway seur00401
Organism: Shewanella eurypsychrophilus (Prokaryotes > Bacteria > other Gammaproteobacteria > Shewanella)
Genes are placed on KEGG's reference pathway by orthology. The organism may not use every step.
Class: Metabolism > Biosynthesis of other secondary metabolites

Reactions
L-Tyrosine <=> 3-(4-Hydroxyphenyl)pyruvate. L-Tyrosine + 2-Oxoglutarate <=> 3-(4-Hydroxyphenyl)pyruvate + L-Glutamate (R00734, EC 2.6.1.1, 2.6.1.57, 2.6.1.9). Catalysed by aspartate aminotransferase: FM038_012520; histidinol-phosphate aminotransferase: hisC (FM038_010385); aromatic-amino-acid transaminase: FM038_012090.
Prephenate => 3-(4-Hydroxyphenyl)pyruvate. Prephenate + NAD+ <=> 3-(4-Hydroxyphenyl)pyruvate + CO2 + NADH + H+ (R01728, EC 1.3.1.12). Catalysed by chorismate mutase / prephenate dehydrogenase: tyrA (FM038_006005).
